MAPK signaling pathway - yeast - Fusarium graminearum
KEGG pathway fgr04011
Organism: Fusarium graminearum (Eukaryotes > Fungi > Ascomycetes > Sordariomycetes)
The steps and any description are KEGG's general ones. This genome's genes are matched to them by orthology.
Class: Environmental Information Processing > Signal transduction

The S. cerevisiae genome encodes multiple MAP kinase orthologs. One (Fus3) mediates cellular response to peptide pheromones. Another (Kss1) permits adjustment to nutrient limiting conditions. A third (Hog1) is necessary for survival under hyperosmotic conditions. A fourth (Slt2/Mpk1) is required for repair of injuries to the cell wall. As in mammalian cells, these pathways consist of a conserved module in which three kinases phosphorylate each other in sequence. The MAPK is phosphorylated by the MAPK/ERK kinase (MAPKK/MEK), which is itself phosphorylated by a MEK kinase (MAPKKK/MEKK).

## Interactions and regulation (reference wiring, genes placed by orthology)
FGSG_10066 [CSNK1] inhibits FGSG_02655 [STE2] and FGSG_07270 [STE3] by phosphorylation.
FGSG_10272 [NEDD4] inhibits FGSG_02655 [STE2] and FGSG_07270 [STE3] by ubiquitination.
FGSG_06193 [RGA1_2] inhibits FGSG_05447 [CDC42].
FGSG_05447 [CDC42] activates the complex of FGSG_09492 [PAK1] + FGSG_06957 [CLA4] and FGSG_05216 [BNI1].
FGSG_05261 [BEM1] binds FGSG_05447 [CDC42], the complex of FGSG_09492 [PAK1] + FGSG_06957 [CLA4] and FGSG_10511 [CDC24].
FGSG_10511 [CDC24] activates FGSG_05447 [CDC42].
FGSG_09492 [PAK1] activates FGSG_05484 [STE11] by phosphorylation.
FGSG_05484 [STE11] activates FGSG_09903 [STE7] by phosphorylation.
FGSG_09903 [STE7] activates FGSG_06385 [ERK] by phosphorylation.
FGSG_06385 [ERK] activates FGSG_05216 [BNI1] and FGSG_07310 [STE12] by phosphorylation.
FGSG_07310 [STE12] binds FGSG_08696 [MCM1].
FGSG_04101 [STE50] binds FGSG_05484 [STE11].
FGSG_11979 [PTP2_3] inhibits FGSG_06385 [ERK] by dephosphorylation.
FGSG_06977 [MSG5] inhibits FGSG_06385 [ERK] by dephosphorylation.
The complex of FGSG_07235 [GNG] + FGSG_04104 [GNB1] activates the complex of FGSG_09492 [PAK1] + FGSG_06957 [CLA4].
FGSG_03574 [WSC]/FGSG_05656 [WSC]/FGSG_10787 [WSC] activates FGSG_08572 [ROM1_2].
FGSG_08572 [ROM1_2] activates FGSG_01649 [RHOA]/FGSG_04400 [RHOA].
FGSG_01649 [RHOA]/FGSG_04400 [RHOA] activates FGSG_09660 [PRKCA] and FGSG_05216 [BNI1].
FGSG_05544 [SAC7] inhibits FGSG_01649 [RHOA]/FGSG_04400 [RHOA].
FGSG_05447 [CDC42] activates the complex of FGSG_06957 [CLA4] + FGSG_09492 [PAK1].
FGSG_05447 [CDC42] binds FGSG_04101 [STE50].
The complex of FGSG_06957 [CLA4] + FGSG_09492 [PAK1] activates FGSG_05484 [STE11] by phosphorylation.
FGSG_05447 [CDC42] activates FGSG_09492 [PAK1].
FGSG_04101 [STE50] activates FGSG_05484 [STE11].

## Genes
FGSG_02655: hypothetical protein [K11213]
FGSG_07270: hypothetical protein [K04627]
FGSG_10066: casein kinase I isoform gamma-2 [K02218; EC 2.7.11.1]
FGSG_10272: E3 ubiquitin-protein ligase pub1 [K10591; EC 2.3.2.26]
FGSG_04104: guanine nucleotide-binding protein subunit beta [K04536]
FGSG_07235: hypothetical protein [K07973]
FGSG_03597: hypothetical protein [K19838]
FGSG_06228: developmental regulator flbA [K19838]
FGSG_10511: hypothetical protein [K11236]
FGSG_05447: cell division control protein 42 [K04393]
FGSG_06193: hypothetical protein [K19839]
FGSG_05261: hypothetical protein [K11237]
FGSG_09492: serine/threonine-protein kinase MST20 [K04409; EC 2.7.11.1]
FGSG_06957: serine/threonine-protein kinase CLA4 [K19833; EC 2.7.11.1]
FGSG_05216: cytokinesis protein sepA [K11238]
FGSG_05484: hypothetical protein [K11228; EC 2.7.11.25]
FGSG_04101: hypothetical protein [K19841]
FGSG_09903: kinase byr1 [K11226; EC 2.7.12.2]
FGSG_06385: mitogen-activated protein kinase [K04371; EC 2.7.11.24]
FGSG_11979: hypothetical protein [K19806; EC 3.1.3.48]
FGSG_06977: hypothetical protein [K11240; EC 3.1.3.48]
FGSG_07310: transcription factor steA [K11215]
FGSG_08696: hypothetical protein [K12412]
FGSG_03132: cell division control protein 2 [K04563; EC 2.7.11.22]
FGSG_08468: cell division control protein 2 [K04563; EC 2.7.11.22]
FGSG_03574: hypothetical protein [K11244]
FGSG_05656: hypothetical protein [K11244]
FGSG_10787: hypothetical protein [K11244]
FGSG_08572: hypothetical protein [K19842]
FGSG_01161: hypothetical protein [K00888; EC 2.7.1.67]
FGSG_10792: phosphatidylinositol-4-phosphate 5-kinase its3 [K00889; EC 2.7.1.68]
FGSG_01649: hypothetical protein [K04513]
FGSG_04400: hypothetical protein [K04513]
FGSG_05544: hypothetical protein [K19845]
FGSG_09660: hypothetical protein [K02677; EC 2.7.11.13]
